Methionine biosynthesis in Thermosynechococcus vestitus BP-1

Genome GCF_000011345.1 (Cyanobacteriota); 5 of 10 orthologous groups present.

- ThrA, Homoserine dehydrogenase (COG0460; EC 1.1.1.3): TLL_RS01405 (WP_164921083.1, 429 aa)
  (1) L-homoserine + NAD(+) = L-aspartate 4-semialdehyde + NADH + H(+). (2) L-homoserine + NADP(+) = L-aspartate 4-semialdehyde + NADPH + H(+)
- MetE, Methionine synthase II (cobalamin-independent) (COG0620; EC 2.1.1.14): TLL_RS05505 (WP_011056933.1, 758 aa)
  5-methyltetrahydropteroyltri-L-glutamate + L-homocysteine = tetrahydropteroyltri-L-glutamate + L-methionine
- MetH1, Methionine synthase I (cobalamin-dependent), methyltransferase domain (COG0646; EC 2.1.1.13): TLL_RS05185 (WP_164921137.1, 1178 aa)
  (6S)-5-methyl-5,6,7,8-tetrahydrofolate + L-homocysteine = (6S)-5,6,7,8-tetrahydrofolate + L-methionine
- MetH2, Methionine synthase I, cobalamin-binding domain (COG1410; EC 2.1.1.13): TLL_RS05185 (WP_164921137.1, 1178 aa)
  (6S)-5-methyl-5,6,7,8-tetrahydrofolate + L-homocysteine = (6S)-5,6,7,8-tetrahydrofolate + L-methionine
- MetK, S-adenosylmethionine synthetase (COG0192; EC 2.5.1.6): TLL_RS04945 (WP_011056822.1, 416 aa)
  L-methionine + ATP + H2O = S-adenosyl-L-methionine + phosphate + diphosphate
Not found in this genome: MetA (COG1897), MetC (COG0626), MET2 (COG2021), MET17 (COG2873), MetK2 (COG1812)
